Organism: Sequoiadendron giganteum
Source: MapMan bin assignment (PLAZA 5.0)

Genes assigned to this bin (2):
- SEGI_12748
- SEGI_38462

MapMan bin: RNA processing > pre-mRNA splicing > spliceosome assembly and disassembly > RNA helicase activities > RNA helicase (Prp2)
Identifier: 16.2.7.1.5
Parent bin: RNA processing > pre-mRNA splicing > spliceosome assembly and disassembly > RNA helicase activities
